# Mycobacterium tuberculosis variant bovis BCG str. Pasteur 1173P2

Carbohydrate-active enzymes of this genome, by CAZy family (locus or protein name [GenBank protein]).
Taxonomy ID: 410289
Lineage: cellular organisms; Bacteria; Bacillati; Actinomycetota; Actinomycetes; Mycobacteriales; Mycobacteriaceae; Mycobacterium; Mycobacterium tuberculosis complex; Mycobacterium tuberculosis; Mycobacterium tuberculosis variant bovis; Mycobacterium tuberculosis variant bovis BCG
Glycoside Hydrolases (GH) in 26 proteins; GlycosylTransferases (GT) in 43 proteins; Carbohydrate Esterases (CE) in 13 proteins; Carbohydrate-Binding Modules (CBM) in 5 proteins

GH3 (2): BCG_0223 [CAL70207.1]; BCG_0275 [CAL70259.1]
GH5 (1): BCG_3121 [CAL73110.1]
GH6 (1): BCG_0093 [CAL70077.1]
GH12 (1): BCG_1150 (fragment) [CAL71137.1]
GH13 (4): BCG_0160 [CAL70144.1]; BCG_1389c [CAL71376.1]; BCG_1616c [CAL71603.1]; BCG_2491 [CAL72479.1]
GH15 (1): BCG_2418 [CAL72406.1]
GH16 (1): BCG_0355 [CAL70340.1]
GH38 (1): BCG_0697 [CAL70683.1]
GH57 (1): BCG_3054 [CAL73043.1]
GH65 (2): BCG_2023 [CAL72011.1]; BCG_3471 [CAL73460.1]
GH76 (1): BCG_0403c [CAL70388.1]
GH77 (1): BCG_1814c [CAL71801.1]
GH92 (1): BCG_0629 [CAL70614.1]
GH183 (2): BCG_1793c [CAL71780.1]; BCG_3767c [CAL73757.1]
GHnc (3): BCG_1079 [CAL71066.1]; BCG_1290c [CAL71277.1]; BCG_2546c [CAL72534.1]
GT1 (5): BCG_1576 [CAL71563.1]; BCG_1578c [CAL71565.1]; BCG_2753c [CAL72741.1]; BCG_2979c (fragment) [CAL72968.1]; BCG_2983c [CAL72972.1]
GT2 (12): BCG_0583 (probable fragment) [CAL70568.1]; BCG_0745 [CAL70731.1]; BCG_1564 [CAL71551.1]; BCG_1570 [CAL71557.1]; BCG_1572 [CAL71559.1]; BCG_2070c [CAL72058.1]; BCG_2978 [CAL72967.1]; BCG_3294c [CAL73283.1]; BCG_3689 [CAL73678.1]; BCG_3844 [CAL73834.1]; BCG_3848c [CAL73838.1]; BCG_3870c [CAL73860.1]
GT4 (8): BCG_0262 [CAL70246.1]; BCG_0527 [CAL70512.1]; BCG_0602 [CAL70587.1]; BCG_1272c [CAL71259.1]; BCG_1795c [CAL71782.1]; BCG_2204c [CAL72192.1]; BCG_2635c [CAL72623.1]; BCG_3055 [CAL73044.1]
GT20 (1): BCG_3554 [CAL73543.1]
GT28 (1): BCG_2170c [CAL72158.1]
GT35 (1): BCG_1390 [CAL71377.1]
GT39 (1): BCG_1059c [CAL71046.1]
GT51 (2): BCG_0081 [CAL70065.1]; BCG_3741 [CAL73730.1]
GT53 (3): BCG_3855 [CAL73845.1]; BCG_3856 [CAL73846.1]; BCG_3857 [CAL73847.1]
GT81 (1): BCG_1268 [CAL71255.1]
GT83 (1): BCG_1673c [CAL71660.1]
GT85 (1): BCG_3854 [CAL73844.1]
GT87 (2): BCG_1220 [CAL71207.1]; BCG_2196 [CAL72184.1]
GT89 (1): BCG_3867c [CAL73857.1]
GT119 (2): BCG_2171c (FtsW) [CAL72159.1]; BCG_0047c (RodA) [CAL70031.1]
GTnc (1): BCG_1577 [CAL71564.1]
CE1 (4): BCG_0163c [CAL70147.1]; BCG_1923c [CAL71910.1]; BCG_3865c [CAL73855.1]; BCG_3866c [CAL73856.1]
CE4 (1): BCG_1156 [CAL71143.1]
CE5 (5): BCG_1798 [CAL71785.1]; BCG_2317 [CAL72305.1]; BCG_3517 [CAL73506.1]; BCG_3518 [CAL73507.1]; BCG_3784 [CAL73774.1]
CE9 (1): BCG_3402 [CAL73391.1]
CE14 (2): BCG_1140 [CAL71127.1]; BCG_1233 [CAL71220.1]
CBM13 (1): BCG_1480 [CAL71467.1]
CBM48+GH13 (3): BCG_1388c [CAL71375.1]; BCG_1615c + BCG_1614c [CAL71601.1]; BCG_1617c [CAL71604.1]
CBM50+CBM50 (1): BCG_1347 [CAL71334.1]